GDP-L-fucose biosynthesis II (from L-fucose)

Organism: Dioscorea rotundata
Source: DrotundataCyc enzyme list, placed on PMN pathways by enzyme name (computationally predicted pathway/genome database)

Identifier: PWY-6
Synonyms: GDP-L-fucose biosynthesis (salvage pathway)
Pathway class: GDP-sugar Biosynthesis
Evidence in the reference record: author statement, experimental
References: PMID 5704313

Summary (from the reference record of this pathway):
General Information: L-Fucose is an important monosaccharide found in a diverse array of organisms. It is a carbohydrate component of bacterial lipopolysaccharides, mammalian and plant glycoproteins (such as the human antigenic glycoproteins or glycolipids of erythrocyte membranes) and various plant cell wall polysaccharides. It is found in xyloglucans and rhamnogalacturonans I and II. Fucosylation is performed by fucosyltransferases which require the activated form GDP-L-fucose (GDP-Fuc) as the donor substrate. The formation of UDP-Fuc occurs via two routes: a) a salvage pathway leading to the formation of UDP-Fuc from free L-fucose (this pathway), and b) a de novo synthesis route from GDP-D-mannose (GDP-L-fucose biosynthesis I (from GDP-D-mannose)). In plants, biosynthesis of GDP-L-fucose is thought to occur mainly through de novo synthesis. The primary role of the sugar salvage pathways is presumed to be in the recycling of sugars derived from the turnover of macromolecules such as polysaccharides, galactolipids and proteoglycans, which have sugar components. Although the presence of GDP-L-fucose pyrophosphorylase activity in sycamore cell cultures and corn roots has been suggested [PMID 5704313, 646802] no enzyme of this pathway have yet been described in plants.

Reaction steps:
1. L-fucopyranose + ATP => β-L-fucose 1-phosphate + ADP + H+ (EC 2.7.1.52; FUCOKINASE-RXN)
   enzyme: L-fucokinase, encoded by DRNTG_24253
2. H+ + β-L-fucose 1-phosphate + GTP => GDP-β-L-fucose + diphosphate (EC 2.7.7.30; 2.7.7.30-RXN)
   enzyme: GDP-L-fucose pyrophosphorylase, encoded by DRNTG_24253

Genes (1): DRNTG_24253
